Organism: Paenibacillus crassostreae. Proteins placed by automatic annotation (unreviewed entries).

Member: thymidylate synthase (EC 2.1.1.45). Genes: thyA (PNBC_11985, A0A167DT93)
  dUMP + (6R)-5,10-methylene-5,6,7,8-tetrahydrofolate = 7,8-dihydrofolate + dTMP [RHEA:12104]

Pathway: dTTP biosynthesis (pyrimidine metabolism) in Paenibacillus crassostreae.
